5-phospho-alpha-D-ribose 1-diphosphate biosynthesis in Halospina denitrificans

Class: Metabolic intermediate biosynthesis. Proteins placed by automatic annotation (unreviewed entries).

Sub-pathway: 5-phospho-alpha-D-ribose 1-diphosphate from D-ribose 5-phosphate (route I)
Step 1 of 1: ribose-phosphate diphosphokinase (EC 2.7.6.1). Genes: prs (DES49_2426, A0A4R7JKD0)
  D-ribose 5-phosphate + ATP = 5-phospho-alpha-D-ribose 1-diphosphate + AMP + H(+) [RHEA:15609]
